# Protein homeostasis > ubiquitin-proteasome system > ubiquitin-fold protein deconjugation > RUB deconjugation > COP9 signalosome complex

Organism: Schrenkiella parvula
Source: MapMan bin assignment (PLAZA 5.0)

Protein homeostasis > ubiquitin-proteasome system > ubiquitin-fold protein deconjugation > RUB deconjugation > COP9 signalosome complex > component CSN1 (1):
Sp5g02240

Protein homeostasis > ubiquitin-proteasome system > ubiquitin-fold protein deconjugation > RUB deconjugation > COP9 signalosome complex > component CSN2 (1):
- Sp4g08320

Protein homeostasis > ubiquitin-proteasome system > ubiquitin-fold protein deconjugation > RUB deconjugation > COP9 signalosome complex > component CSN3 (1):
Sp6g29780

Protein homeostasis > ubiquitin-proteasome system > ubiquitin-fold protein deconjugation > RUB deconjugation > COP9 signalosome complex > component CSN4 (1):
Sp2g07720

Protein homeostasis > ubiquitin-proteasome system > ubiquitin-fold protein deconjugation > RUB deconjugation > COP9 signalosome complex > component CSN5 (2):
- Sp5g26420
- Sp1g20380

Protein homeostasis > ubiquitin-proteasome system > ubiquitin-fold protein deconjugation > RUB deconjugation > COP9 signalosome complex > component CSN6 (2):
- Sp6g18130
- Sp7g24340

Protein homeostasis > ubiquitin-proteasome system > ubiquitin-fold protein deconjugation > RUB deconjugation > COP9 signalosome complex > component CSN7 (2):
Sp1g00180, Sp6g00030

Protein homeostasis > ubiquitin-proteasome system > ubiquitin-fold protein deconjugation > RUB deconjugation > COP9 signalosome complex > component CSN8 (1):
- Sp7g11930

Identifier: 19.2.3.3.1
Parent bin: Protein homeostasis > ubiquitin-proteasome system > ubiquitin-fold protein deconjugation > RUB deconjugation
Child terms with annotated genes: Protein homeostasis > ubiquitin-proteasome system > ubiquitin-fold protein deconjugation > RUB deconjugation > COP9 signalosome complex > component CSN1 (1); Protein homeostasis > ubiquitin-proteasome system > ubiquitin-fold protein deconjugation > RUB deconjugation > COP9 signalosome complex > component CSN2 (1); Protein homeostasis > ubiquitin-proteasome system > ubiquitin-fold protein deconjugation > RUB deconjugation > COP9 signalosome complex > component CSN3 (1); Protein homeostasis > ubiquitin-proteasome system > ubiquitin-fold protein deconjugation > RUB deconjugation > COP9 signalosome complex > component CSN4 (1); Protein homeostasis > ubiquitin-proteasome system > ubiquitin-fold protein deconjugation > RUB deconjugation > COP9 signalosome complex > component CSN5 (2); Protein homeostasis > ubiquitin-proteasome system > ubiquitin-fold protein deconjugation > RUB deconjugation > COP9 signalosome complex > component CSN6 (2); Protein homeostasis > ubiquitin-proteasome system > ubiquitin-fold protein deconjugation > RUB deconjugation > COP9 signalosome complex > component CSN7 (2); Protein homeostasis > ubiquitin-proteasome system > ubiquitin-fold protein deconjugation > RUB deconjugation > COP9 signalosome complex > component CSN8 (1)
